Mureine biosynthesis in Lawsonella clevelandensis X1698

Genome GCF_001281505.1 (Actinomycetota); 11 of 11 orthologous groups present.

- MurA, UDP-N-acetylglucosamine enolpyruvyl transferase (COG0766; EC 2.5.1.7): AL705_RS02460 (WP_053962659.1, 426 aa)
  phosphoenolpyruvate + UDP-N-acetyl-alpha-D-glucosamine = UDP-N-acetyl-3-O-(1-carboxyvinyl)-alpha-D-glucosamine + phosphate
- MurB, UDP-N-acetylmuramate dehydrogenase (COG0812; 1.3.1.98): AL705_RS03340 (WP_082345358.1, 435 aa)
  UDP-N-acetyl-alpha-D-muramate + NADP(+) = UDP-N-acetyl-3-O-(1-carboxyvinyl)-alpha-D-glucosamine + NADPH + H(+)
- MurC, UDP-N-acetylmuramate-alanine ligase (COG0773; EC 6.3.2.8): AL705_RS07745 (WP_053962520.1, 485 aa)
  UDP-N-acetyl-alpha-D-muramate + L-alanine + ATP = UDP-N-acetyl-alpha-D-muramoyl-L-alanine + ADP + phosphate + H(+)
- MurD, UDP-N-acetylmuramoylalanine-D-glutamate ligase (COG0771; EC 6.3.2.9): AL705_RS07730 (WP_097677602.1, 474 aa)
  UDP-N-acetyl-alpha-D-muramoyl-L-alanine + D-glutamate + ATP = UDP-N-acetyl-alpha-D-muramoyl-L-alanyl-D-glutamate + ADP + phosphate + H(+)
- MurE, UDP-N-acetylmuramyl tripeptide synthase (COG0769; EC 6.3.2.13): AL705_RS05580 (WP_053962177.1, 433 aa), AL705_RS07715 (WP_063665792.1, 526 aa)
  UDP-N-acetyl-alpha-D-muramoyl-L-alanyl-D-glutamate + meso-2,6-diaminopimelate + ATP = UDP-N-acetyl-alpha-D-muramoyl-L-alanyl-gamma-D-glutamyl-meso-2,6-diaminopimelate + ADP + phosphate + H(+)
- MurF, UDP-N-acetylmuramyl pentapeptide synthase (COG0770; EC 6.3.2.10): AL705_RS07720 (WP_053962516.1, 496 aa)
  UDP-N-acetyl-alpha-D-muramoyl-L-alanyl-gamma-D-glutamyl-L-lysine + D-alanyl-D-alanine + ATP = UDP-N-acetyl-alpha-D-muramoyl-L-alanyl-gamma-D-glutamyl-L-lysyl-D-alanyl-D-alanine + ADP + phosphate + H(+)
- Rfe, UDP-N-acetylmuramyl pentapeptide phosphotransferase/UDP-N-acetylglucosamine-1-phosphate transferase (COG0472; EC 2.7.8.13): AL705_RS01605 (WP_063665730.1, 432 aa), AL705_RS03200 (WP_053961777.1, 365 aa), AL705_RS07725 (WP_053962517.1, 363 aa)
  UDP-N-acetyl-alpha-D-muramoyl-L-alanyl-gamma-D-glutamyl-L-lysyl-D-alanyl-D-alanine + di-trans,octa-cis-undecaprenyl phosphate = Mur2Ac(oyl-L-Ala-gamma-D-Glu-L-Lys-D-Ala-D-Ala)-di-trans,octa-cis-undecaprenyl diphosphate + UMP
- MurG, UDP-N-acetylglucosamine:LPS N-acetylglucosamine transferase (COG0707; EC 2.4.1.227): AL705_RS07740 (WP_053962519.1, 395 aa)
  Mur2Ac(oyl-L-Ala-gamma-D-Glu-L-Lys-D-Ala-D-Ala)-di-trans,octa-cis-undecaprenyl diphosphate + UDP-N-acetyl-alpha-D-glucosamine = beta-D-GlcNAc-(1->4)-Mur2Ac(oyl-L-Ala-gamma-D-Glu-L-Lys-D-Ala-D-Ala)-di-trans,octa-cis-undecaprenyl diphosphate + UDP + H(+)
- MurI, Glutamate racemase (COG0796; EC 5.1.1.3): AL705_RS06865 (WP_053962383.1, 301 aa)
  L-glutamate = D-glutamate
- DdlA, D-alanine-D-alanine ligase (COG1181; EC 6.3.2.4): AL705_RS01315 (WP_053961477.1, 371 aa)
  2 D-alanine + ATP = D-alanyl-D-alanine + ADP + phosphate + H(+)
- Alr, Alanine racemase (COG0787; EC 5.1.1.1): AL705_RS02635 (WP_082345339.1, 566 aa)
  L-alanine = D-alanine
